Clusters of the STRING functional association network
Organism: Lactobacillus amylovorus
Each line gives the genes, then the name.

ADZ07480.1, ADZ07481.1, ADZ07482.1, ADZ07483.1, ADZ07484.1, ADZ07825.1, ADZ07826.1, ADZ07827.1, ADZ08175.1, cadA, ADZ08177.1, ADZ08202.1, ADZ08203.1, ADZ08204.1, ADZ08205.1, ADZ08206.1, ADZ08207.1 -> Mixed, incl. P-type ATPase, subfamily IB, and Cyclic nucleotide-binding domain
ADZ07480.1, ADZ07481.1, ADZ07482.1, ADZ07483.1, ADZ07484.1 -> Mixed, incl. Ferritin-like, and Cyclic nucleotide-monophosphate binding domain
ADZ08202.1, ADZ08203.1, ADZ08204.1, ADZ08205.1, ADZ08206.1 -> Cupredoxin-like domain, and P-type ATPase, subfamily IB
ADZ06310.1, ADZ06311.1, ADZ06312.1, ADZ06313.1, ADZ06317.1, ADZ06640.1, ADZ06641.1, mprF, ADZ06679.1, ADZ06680.1, ADZ06681.1, ADZ06682.1, ADZ06683.1, ADZ06715.1, ADZ06716.1, ADZ06793.1, ADZ06840.1, ADZ06900.1, ADZ07174.1, ADZ07619.1, ADZ07951.1, ADZ07965.1, ADZ07966.1, ADZ07967.1, ADZ07968.1, ADZ07969.1, ADZ07970.1, ADZ07971.1, ADZ07972.1, ADZ07973.1, ADZ07974.1, ADZ07975.1, ADZ07976.1, ADZ07977.1, ADZ07978.1 -> Mixed, incl. Glycosyl transferases group 1, and Polysaccharide biosynthetic process
ADZ06310.1, ADZ06311.1, ADZ06312.1, ADZ06313.1, ADZ06317.1, ADZ06640.1, ADZ06641.1, mprF, ADZ06715.1, ADZ06716.1, ADZ06793.1, ADZ06840.1, ADZ06900.1, ADZ07174.1, ADZ07619.1, ADZ07951.1, ADZ07965.1, ADZ07966.1, ADZ07967.1, ADZ07968.1, ADZ07969.1, ADZ07970.1, ADZ07971.1, ADZ07972.1, ADZ07973.1, ADZ07974.1, ADZ07975.1, ADZ07976.1, ADZ07977.1, ADZ07978.1 -> Mixed, incl. Glycosyl transferases group 1, and Polysaccharide biosynthetic process
ADZ06640.1, ADZ06641.1, mprF, ADZ06715.1, ADZ06716.1, ADZ06793.1, ADZ06840.1, ADZ06900.1, ADZ07174.1, ADZ07619.1, ADZ07951.1, ADZ07965.1, ADZ07966.1, ADZ07967.1, ADZ07968.1, ADZ07969.1, ADZ07970.1, ADZ07971.1, ADZ07972.1, ADZ07973.1, ADZ07974.1, ADZ07975.1, ADZ07976.1, ADZ07977.1, ADZ07978.1 -> Mixed, incl. Glycosyl transferases group 1, and Polysaccharide biosynthetic process
ADZ06715.1, ADZ06716.1, ADZ06793.1, ADZ06840.1, ADZ07619.1, ADZ07951.1, ADZ07965.1, ADZ07966.1, ADZ07967.1, ADZ07968.1, ADZ07969.1, ADZ07970.1, ADZ07971.1, ADZ07972.1, ADZ07973.1, ADZ07974.1, ADZ07975.1, ADZ07976.1, ADZ07977.1, ADZ07978.1 -> Mixed, incl. Polysaccharide biosynthetic process, and Glycosyl transferases group 1
ADZ07965.1, ADZ07966.1, ADZ07967.1, ADZ07968.1, ADZ07969.1, ADZ07970.1, ADZ07971.1, ADZ07972.1, ADZ07973.1, ADZ07975.1, ADZ07976.1, ADZ07977.1, ADZ07978.1 -> Polysaccharide biosynthetic process, and Protein N-linked glycosylation
ADZ07965.1, ADZ07966.1, ADZ07967.1, ADZ07968.1, ADZ07969.1 -> Glycosyl transferase family 2, and Polysaccharide biosynthesis protein
ADZ06715.1, ADZ06716.1, ADZ06793.1, ADZ06840.1, ADZ07974.1 -> Mixed, incl. Glycosyl transferase 4-like, and Glycosyl transferase family 4
ADZ06640.1, ADZ06641.1, mprF, ADZ06900.1, ADZ07174.1 -> Glycosyltransferase Family 4, and Serine aminopeptidase, S33
ADZ06310.1, ADZ06311.1, ADZ06312.1, ADZ06313.1, ADZ06317.1 -> Mixed, incl. NAD(P)H-binding , and Glycosyltransferase like family 2
ADZ06679.1, ADZ06680.1, ADZ06681.1, ADZ06682.1, ADZ06683.1 -> Mixed, incl. Myosin phosphatase activity, and Glycosyltransferase like family 2
ADZ06522.1, ADZ06524.1, ADZ06525.1, ADZ06526.1, ADZ06527.1, ADZ06688.1, ADZ06689.1, ADZ06987.1, mnmA, ADZ06989.1, ADZ06990.1, recD2, ADZ06992.1, ADZ06993.1, ADZ06994.1, ADZ07272.1, ADZ07273.1, ADZ07278.1, ADZ07279.1, ADZ08104.1 -> Mixed, incl. Phosphoglycerate mutase family, and Tetratricopeptide repeat
ADZ06688.1, ADZ06689.1, ADZ06987.1, mnmA, ADZ06989.1, ADZ06990.1, recD2, ADZ06992.1, ADZ06993.1, ADZ06994.1, ADZ07272.1, ADZ07273.1, ADZ07278.1, ADZ07279.1, ADZ08104.1 -> Mixed, incl. Phosphoglycerate mutase family, and Tetratricopeptide repeat
ADZ06987.1, mnmA, ADZ06989.1, ADZ06990.1, recD2 -> Mixed, incl. Tetratricopeptide repeat, and Exodeoxyribonuclease V complex
rpoB, rpoC, rpoA, ADZ07315.1, rpoZ -> RNA polymerase
ADZ06688.1, ADZ06689.1, ADZ07272.1, ADZ07273.1, ADZ07278.1, ADZ07279.1, ADZ08104.1 -> Phosphoglycerate mutase family, and Transmembrane
ADZ06522.1, ADZ06524.1, ADZ06525.1, ADZ06526.1, ADZ06527.1 -> Mixed, incl. Phosphoglycerate/bisphosphoglycerate mutase, active site, and Serine-type endopeptidase activity
ADZ06239.1, ADZ06240.1, rlmH, ADZ06276.1, ADZ06277.1, ADZ06278.1, ADZ06305.1, ADZ06307.1, ADZ06309.1, ADZ07500.1, ADZ07501.1, ADZ07986.1 -> Mixed, incl. RNA-DNA hybrid ribonuclease activity, and Cardiolipin synthase
ADZ06305.1, ADZ06307.1, ADZ06309.1, ADZ07500.1, ADZ07501.1, ADZ07986.1 -> RNA-DNA hybrid ribonuclease activity, and Cardiolipin synthase
ADZ06212.1, ADZ06213.1, ADZ06301.1, ADZ06302.1, ADZ06364.1, ADZ06595.1, ADZ06695.1, ADZ06946.1, ADZ07028.1, ADZ07029.1, ADZ07030.1, ADZ07031.1, ADZ07059.1, ADZ07060.1, ADZ07063.1, ADZ07157.1, ADZ07158.1, ADZ07162.1, ADZ07298.1, ADZ07299.1, ADZ07655.1, ADZ07656.1, ADZ07657.1, ADZ07658.1 -> Mixed, incl. Metal ion transport, and Response to pH
ADZ06212.1, ADZ06213.1, ADZ06595.1, ADZ07028.1, ADZ07029.1, ADZ07030.1, ADZ07031.1, ADZ07059.1, ADZ07060.1, ADZ07063.1, ADZ07298.1, ADZ07299.1 -> Mixed, incl. Mbeg1-like, and MgtC family
ADZ06212.1, ADZ06213.1, ADZ06595.1, ADZ07029.1, ADZ07060.1, ADZ07063.1 -> Mbeg1-like, and MgtC family
ADZ06301.1, ADZ06302.1, ADZ06364.1, ADZ06695.1, ADZ06946.1, ADZ07157.1, ADZ07158.1, ADZ07655.1, ADZ07656.1, ADZ07657.1, ADZ07658.1 -> Mixed, incl. Potassium ion transport, and Cation transporting ATPase, C-terminus
ADZ06364.1, ADZ06695.1, ADZ06946.1, ADZ07157.1, ADZ07158.1 -> TrkA-N domain, and UspA
ADZ06209.1, ADZ06328.1, ADZ06329.1, ADZ06408.1, ADZ06409.1, ADZ06410.1, ADZ06411.1, ADZ06582.1, ADZ06583.1, manX, ADZ06650.1, ADZ06651.1, ADZ06652.1, ADZ06659.1, ADZ06660.1, ADZ06661.1, mtlD, ADZ06781.1, ADZ06782.1, ADZ06783.1, ADZ06784.1, ADZ06785.1, ADZ06786.1, ADZ06787.1, ADZ06814.1, ptsP, ADZ06899.1, ADZ06916.1, ADZ07036.1, ADZ07037.1, ADZ07038.1, ADZ07039.1, ADZ07040.1, celD, ADZ07046.1, ADZ07049.1, ADZ07050.1, gtfA, ADZ07921.1, ADZ07926.1, ADZ07936.1, ADZ07937.1, ADZ07938.1, ADZ08027.1, pfkB, ADZ08029.1, ADZ08073.1, ADZ08129.1, ADZ08209.1, ADZ08210.1, ADZ08211.1, ADZ08212.1, ADZ08213.1, ADZ08214.1, ADZ08215.1, ADZ08216.1 -> Phosphotransferase system (PTS), and Starch and sucrose metabolism
ADZ06209.1, ADZ06408.1, ADZ06409.1, ADZ06410.1, ADZ06411.1, ADZ06582.1, ADZ06583.1, ADZ06781.1, ADZ06782.1, ADZ06783.1, ADZ06784.1, ADZ06785.1, ADZ06786.1, ADZ06787.1, ADZ06899.1, ADZ07036.1, ADZ07037.1, ADZ07038.1, ADZ07039.1, ADZ07040.1, celD, ADZ07046.1, ADZ07049.1, ADZ07050.1, gtfA, ADZ07926.1, ADZ07936.1, ADZ07937.1, ADZ07938.1, ADZ08073.1, ADZ08129.1 -> Starch and sucrose metabolism, and RpiR-like, SIS domain
ADZ06209.1, ADZ06408.1, ADZ06409.1, ADZ06410.1, ADZ06411.1, ADZ06582.1, ADZ06583.1, ADZ06899.1, ADZ07036.1, ADZ07037.1, ADZ07038.1, ADZ07039.1, ADZ07040.1, celD, ADZ07046.1, ADZ07049.1, ADZ07050.1, gtfA, ADZ07936.1, ADZ07937.1, ADZ07938.1, ADZ08073.1, ADZ08129.1 -> Starch and sucrose metabolism
ADZ06408.1, ADZ06409.1, ADZ06410.1, ADZ06411.1, ADZ07036.1, ADZ07037.1, ADZ07038.1, ADZ07039.1, ADZ07040.1, celD, ADZ07049.1, ADZ07050.1 -> Mixed, incl. Glycosyl hydrolase family 1, and Phosphotransferase system, cellobiose-type IIC component
ADZ07036.1, ADZ07038.1, ADZ07039.1, ADZ07049.1, ADZ07050.1 -> Glycosyl hydrolase family 1, and PTS system, Lactose/Cellobiose specific IIB subunit
ADZ06209.1, ADZ06582.1, ADZ06583.1, ADZ06899.1, ADZ07046.1, gtfA, ADZ07936.1, ADZ07937.1, ADZ07938.1, ADZ08073.1, ADZ08129.1 -> Starch and sucrose metabolism
ADZ06209.1, ADZ06582.1, ADZ06583.1, ADZ07936.1, ADZ07937.1, ADZ07938.1 -> Sucrose metabolic process, and Glucose permease domain IIB
secE, secG, secA, ffh, ftsY, yidC -> Bacterial secretion system
ADZ06781.1, ADZ06782.1, ADZ06783.1, ADZ06784.1, ADZ07926.1 -> Mixed, incl. Carbohydrate derivative transport, and Phosphoenolpyruvate-dependent sugar phosphotransferase system, EIIA 1
manX, ADZ06650.1, ADZ06651.1, ADZ06652.1, ADZ06659.1, ADZ06660.1, ADZ06661.1, mtlD, ADZ06814.1, ptsP, ADZ06916.1, ADZ07921.1, ADZ08027.1, pfkB, ADZ08029.1, ADZ08209.1, ADZ08210.1, ADZ08211.1, ADZ08212.1, ADZ08213.1, ADZ08214.1, ADZ08215.1, ADZ08216.1 -> Mixed, incl. Fructose and mannose metabolism, and Phosphotransferase system, EIIB component, type 2
manX, ADZ06650.1, ADZ06651.1, ADZ06652.1, ADZ06659.1, ADZ06660.1, ADZ06661.1, mtlD, ADZ06814.1, ptsP, ADZ06916.1, ADZ07921.1, ADZ08027.1, pfkB, ADZ08029.1 -> Fructose and mannose metabolism, and DeoR-type HTH domain
ADZ06814.1, ptsP, ADZ08027.1, pfkB, ADZ08029.1 -> Phosphotransferase system, and DeoR-type HTH domain
manX, ADZ06650.1, ADZ06651.1, ADZ06916.1, ADZ07921.1 -> PTS system fructose IIA component, and RmlC-like cupin domain superfamily
ADZ08210.1, ADZ08211.1, ADZ08212.1, ADZ08213.1, ADZ08214.1, ADZ08215.1 -> Mixed, incl. Phosphotransferase system, EIIB component, type 2, and Polyol transmembrane transport
